One subsystem of EMBL GEMs Franconibacter pulveris DSM 19144, a genome-scale metabolic model of Franconibacter pulveris DSM 19144: 251 reactions and 15 genes (part 2 of 2).
The model file names no subsystems; reactions are grouped by the subsystem or pathway that their identifiers have in BiGG, VMH, KEGG or MetaCyc, so a group may be only a fragment of its pathway.

reaction | equation | compartment | EC | gene rule | PMID
Glycerol-3-phosphate transport via diffusion (extracellular to periplasm) | Glycerol 3-phosphate [extracellular space] <=> Glycerol 3-phosphate [periplasm] | several | - | WP_024556255.1 or WP_024556981.1 or WP_024558634.1 or WP_024561765.1 | -
D-glycerate transport via diffusion (extracellular to periplasm) | (R)-Glycerate [extracellular space] <=> (R)-Glycerate [periplasm] | several | - | WP_024556255.1 or WP_024556981.1 or WP_024558634.1 or WP_024561765.1 | -
Glycolate transport via diffusion (extracellular to periplasm) | Glycolate [extracellular space] <=> Glycolate [periplasm] | several | - | WP_024556255.1 or WP_024556981.1 or WP_024558634.1 or WP_024561765.1 | -
Glycerol transport via diffusion (extracellular to periplasm) | Glycerol [extracellular space] <=> Glycerol [periplasm] | several | - | WP_024556255.1 or WP_024556981.1 or WP_024557828.1 or WP_024558634.1 or WP_024561023.1 or WP_024561765.1 | -
Glycine transport via diffusion (extracellular to periplasm) | Glycine [extracellular space] <=> Glycine [periplasm] | several | - | WP_024556255.1 or WP_024556981.1 or WP_024558634.1 or WP_024561765.1 | -
GMP transport via diffusion (extracellular to periplasm) | GMP [extracellular space] <=> GMP [periplasm] | several | - | WP_024556255.1 or WP_024556981.1 or WP_024558634.1 or WP_024561765.1 | -
Guanosine transport via diffusion (extracellular to periplasm) | Guanosine [extracellular space] <=> Guanosine [periplasm] | several | - | WP_024556255.1 or WP_024556981.1 or WP_024558634.1 or WP_024561765.1 | -
Glutathione transport via diffusion (extracellular to periplasm) | Reduced glutathione [extracellular space] <=> Reduced glutathione [periplasm] | several | - | WP_024556255.1 or WP_024556981.1 or WP_024558634.1 or WP_024561765.1 | -
GTP transport via diffusion (extracellular to periplasm) | GTP [extracellular space] <=> GTP [periplasm] | several | - | WP_024556255.1 or WP_024556981.1 or WP_024558634.1 or WP_024561765.1 | -
Hydrogen peroxide transport via diffusion (external) | Hydrogen peroxide [extracellular space] <=> Hydrogen peroxide [periplasm] | several | - | WP_024556255.1 or WP_024556981.1 or WP_024558634.1 or WP_024561765.1 | -
H2O transport via diffusion (extracellular to periplasm) | H2O [extracellular space] <=> H2O [periplasm] | several | - | WP_024552439.1 or WP_024556255.1 or WP_024556981.1 or WP_024557828.1 or WP_024558634.1 or WP_024560741.1 or WP_024561023.1 or WP_024561765.1 or WP_034882059.1 (can also be spontaneous) | -
H2s transport via diffusion (extracellular to periplasm) | Hydrogen sulfide [extracellular space] <=> Hydrogen sulfide [periplasm] | several | - | WP_024556255.1 or WP_024556981.1 or WP_024558634.1 or WP_024561765.1 | -
Hydrogen transport via diffusion (extracellular to periplasm) | H2 [extracellular space] <=> H2 [periplasm] | several | - | WP_024556255.1 or WP_024556981.1 or WP_024557828.1 or WP_024558634.1 or WP_024561023.1 or WP_024561765.1 | -
3-hydroxycinnamic acid transport via diffusion (extracellular to periplasm) | 3-hydroxycinnamic acid [extracellular space] <=> 3-hydroxycinnamic acid [periplasm] | several | - | WP_024556255.1 or WP_024556981.1 or WP_024558634.1 or WP_024561765.1 | -
Mercury (Hg+2) transport via diffusion (extracellular to periplasm) | Hg2+ [extracellular space] <=> Hg2+ [periplasm] | several | - | WP_024556255.1 or WP_024556981.1 or WP_024558634.1 or WP_024561765.1 | -
L-histidine transport via diffusion (extracellular to periplasm) | L-Histidine [extracellular space] <=> L-Histidine [periplasm] | several | - | WP_024556255.1 or WP_024556981.1 or WP_024558634.1 or WP_024561765.1 | -
L-homoserine transport via diffusion (extracellular to periplasm) | L-Homoserine [extracellular space] <=> L-Homoserine [periplasm] | several | - | WP_024556255.1 or WP_024556981.1 or WP_024558634.1 or WP_024561765.1 | -
3-(3-hydroxyphenyl)propionate transport via diffusion (extracellular to periplasm) | 3-(3-hydroxy-phenyl)propionate [extracellular space] <=> 3-(3-hydroxy-phenyl)propionate [periplasm] | several | - | WP_024556255.1 or WP_024556981.1 or WP_024558634.1 or WP_024561765.1 | -
Proton transport via diffusion (extracellular to periplasm) | H+ [extracellular space] <=> H+ [periplasm] | several | - | WP_024556255.1 or WP_024556981.1 or WP_024557828.1 or WP_024558634.1 or WP_024561023.1 or WP_024561765.1 | -
Hexanoate transport via diffusion (extracellular to periplasm) | Hexanoate (n-C6:0) [extracellular space] <=> Hexanoate (n-C6:0) [periplasm] | several | - | WP_024556255.1 or WP_024556981.1 or WP_024558634.1 or WP_024561765.1 | -
Hypoxanthine transport via diffusion (extracellular to periplasm) | Hypoxanthine [extracellular space] <=> Hypoxanthine [periplasm] | several | - | WP_024556255.1 or WP_024556981.1 or WP_024557828.1 or WP_024558634.1 or WP_024561023.1 or WP_024561765.1 | -
Citrate transport via diffusion extracellular to periplasm | Isocitrate [extracellular space] <=> Isocitrate [periplasm] | several | - | WP_024556255.1 or WP_024557958.1 or WP_024558634.1 or WP_024561765.1 or WP_028019858.1 | -
L-idonate transport via diffusion (extracellular to periplasm) | L-Idonate [extracellular space] <=> L-Idonate [periplasm] | several | - | WP_024556255.1 or WP_024556981.1 or WP_024558634.1 or WP_024561765.1 | -
L-isoleucine transport via diffusion (extracellular to periplasm) | L-Isoleucine [extracellular space] <=> L-Isoleucine [periplasm] | several | - | WP_024556255.1 or WP_024556981.1 or WP_024557828.1 or WP_024558634.1 or WP_024561023.1 or WP_024561765.1 | -
IMP transport via diffusion (extracellular to periplasm) | IMP [extracellular space] <=> IMP [periplasm] | several | - | WP_024556255.1 or WP_024556981.1 or WP_024558634.1 or WP_024561765.1 | -
Indole transport via diffusion (extracellular to periplasm) | Indole [extracellular space] <=> Indole [periplasm] | several | - | WP_024556255.1 or WP_024556981.1 or WP_024558634.1 or WP_024561765.1 | -
Inositol transport via diffusion (extracellular to periplasm) | Myo-Inositol [extracellular space] <=> Myo-Inositol [periplasm] | several | - | WP_024556255.1 or WP_024556981.1 or WP_024558634.1 or WP_024561765.1 | -
Isethionate transport via diffusion (extracellular to periplasm) | Isethionic acid [extracellular space] <=> Isethionic acid [periplasm] | several | - | WP_024556255.1 or WP_024556981.1 or WP_024557828.1 or WP_024558634.1 or WP_024561023.1 or WP_024561765.1 | -
Potassium transport via diffusion (extracellular to periplasm) | Potassium [extracellular space] <=> Potassium [periplasm] | several | - | WP_024556255.1 or WP_024556981.1 or WP_024557828.1 or WP_024558634.1 or WP_024561023.1 or WP_024561765.1 | -
L-alanyl-D-glutamate transport via diffusion (extracellular to periplasm) | L-alanine-D-glutamate [extracellular space] <=> L-alanine-D-glutamate [periplasm] | several | - | WP_024556255.1 or WP_024556981.1 or WP_024558634.1 or WP_024561765.1 | -
L-alanyl-L-glutamate transport via diffusion (extracellular to periplasm) | L-alanine-L-glutamate [extracellular space] <=> L-alanine-L-glutamate [periplasm] | several | - | WP_024556255.1 or WP_024556981.1 or WP_024558634.1 or WP_024561765.1 | -
Lactose transport via diffusion (extracellular to periplasm) | Lactose [extracellular space] <=> Lactose [periplasm] | several | - | WP_024556255.1 or WP_024556981.1 or WP_024558634.1 or WP_024561765.1 | -
L-leucine transport via diffusion (extracellular to periplasm) | L-Leucine [extracellular space] <=> L-Leucine [periplasm] | several | - | WP_024556255.1 or WP_024556981.1 or WP_024557828.1 or WP_024558634.1 or WP_024561023.1 or WP_024561765.1 | -
L-lactate transport via diffusion (extracellular to periplasm) | L-Lactate [extracellular space] <=> L-Lactate [periplasm] | several | - | WP_024556255.1 or WP_024556981.1 or WP_024558634.1 or WP_024561765.1 | -
L-lysine transport via diffusion (extracellular to periplasm) | L-Lysine [extracellular space] <=> L-Lysine [periplasm] | several | - | WP_024556255.1 or WP_024556981.1 or WP_024557828.1 or WP_024558634.1 or WP_024561023.1 or WP_024561765.1 | -
L-Lyxose transport via diffusion (extracellular to periplasm) | L-Lyxose [extracellular space] <=> L-Lyxose [periplasm] | several | - | WP_024556255.1 or WP_024556981.1 or WP_024558634.1 or WP_024561765.1 | -
D-Malate transport via diffusion (extracellular to periplasm) | D-Malate [extracellular space] <=> D-Malate [periplasm] | several | - | WP_024556255.1 or WP_024556981.1 or WP_024558634.1 or WP_024561765.1 | -
Malate transport via diffusion (extracellular to periplasm) | L-Malate [extracellular space] <=> L-Malate [periplasm] | several | - | WP_024556255.1 or WP_024556981.1 or WP_024558634.1 or WP_024561765.1 | -
2-O-alpha-mannosyl-D-glycerate transport via diffusion (extracellular to periplasm) | 2(alpha-D-Mannosyl)-D-glycerate [extracellular space] <=> 2(alpha-D-Mannosyl)-D-glycerate [periplasm] | several | - | WP_024556255.1 or WP_024556981.1 or WP_024558634.1 or WP_024561765.1 | -
D-mannose transport via diffusion (extracellular to periplasm) | D-Mannose [extracellular space] <=> D-Mannose [periplasm] | several | - | WP_024556255.1 or WP_024556981.1 or WP_024558634.1 or WP_024561765.1 | -
Melibiose transport via diffusion (extracellular to periplasm) | Melibiose [extracellular space] <=> Melibiose [periplasm] | several | - | WP_024556255.1 or WP_024556981.1 or WP_024558634.1 or WP_024561765.1 | -
Methanol transport via diffusion (extracellular to periplasm) | Methanol [extracellular space] <=> Methanol [periplasm] | several | - | WP_024556255.1 or WP_024556981.1 or WP_024557828.1 or WP_024558634.1 or WP_024561023.1 or WP_024561765.1 | -
L-methionine S-oxide diffusion (extracellular) | L-Methionine Sulfoxide [extracellular space] <=> L-Methionine Sulfoxide [periplasm] | several | - | WP_024556255.1 or WP_024556981.1 or WP_024558634.1 or WP_024561765.1 | -
L-methionine R-oxide diffusion (extracellular) | L-methionine-R-sulfoxide [extracellular space] <=> L-methionine-R-sulfoxide [periplasm] | several | - | WP_024556255.1 or WP_024556981.1 or WP_024558634.1 or WP_024561765.1 | -
L-methionine transport via diffusion (extracellular to periplasm) | L-Methionine [extracellular space] <=> L-Methionine [periplasm] | several | - | WP_024556255.1 or WP_024556981.1 or WP_024558634.1 or WP_024561765.1 | -
Magnesium (Mg+2) transport via diffusion (extracellular to periplasm) | Magnesium [extracellular space] <=> Magnesium [periplasm] | several | - | WP_024556255.1 or WP_024556981.1 or WP_024557828.1 or WP_024558634.1 or WP_024561023.1 or WP_024561765.1 | -
Minocycline transport via diffusion (extracellular to periplasm) | Minocycline [extracellular space] <=> Minocycline [periplasm] | several | - | WP_024556255.1 or WP_024556981.1 or WP_024558634.1 or WP_024561765.1 | -
S-methyl-L-methionine transport via diffusion (extracellular to periplasm) | S-Methyl-L-methionine [extracellular space] <=> S-Methyl-L-methionine [periplasm] | several | - | WP_024556255.1 or WP_024556981.1 or WP_024558634.1 or WP_024561765.1 | -
Mannitol transport via diffusion (extracellular to periplasm) | D-Mannitol [extracellular space] <=> D-Mannitol [periplasm] | several | - | WP_024556255.1 or WP_024556981.1 or WP_024558634.1 or WP_024561765.1 | -
Manganese (Mn+2) transport via diffusion (extracellular to periplasm) | Mn2+ [extracellular space] <=> Mn2+ [periplasm] | several | - | WP_024556255.1 or WP_024556981.1 or WP_024557828.1 or WP_024558634.1 or WP_024561023.1 or WP_024561765.1 | -
Molybdate transport via diffusion (extracellular to periplasm) | Molybdate [extracellular space] <=> Molybdate [periplasm] | several | - | WP_024556255.1 or WP_024556981.1 or WP_024557828.1 or WP_024558634.1 or WP_024561023.1 or WP_024561765.1 | -
Methanesulfonate transport via diffusion (extracellular to periplasm) | Methanesulfonate [extracellular space] <=> Methanesulfonate [periplasm] | several | - | WP_024556255.1 or WP_024556981.1 or WP_024557828.1 or WP_024558634.1 or WP_024561023.1 or WP_024561765.1 | -
Nitrious oxide transport via diffusion (extracellular to periplasm) | Nitrous oxide [extracellular space] <=> Nitrous oxide [periplasm] | several | - | WP_024556255.1 or WP_024556981.1 or WP_024558634.1 or WP_024561765.1 | -
Nicotinic acid transport via diffusion (extracellular to periplasm) | Nicotinate [extracellular space] <=> Nicotinate [periplasm] | several | - | WP_024556255.1 or WP_024556981.1 or WP_024558634.1 or WP_024561765.1 | -
Sodium transport via diffusion (extracellular to periplasm) | Sodium [extracellular space] <=> Sodium [periplasm] | several | - | WP_024556255.1 or WP_024556981.1 or WP_024557828.1 or WP_024558634.1 or WP_024561023.1 or WP_024561765.1 | -
Ammonia transport via diffusion (extracellular to periplasm) | Ammonium [extracellular space] <=> Ammonium [periplasm] | several | - | WP_024556255.1 or WP_024556981.1 or WP_024557828.1 or WP_024558634.1 or WP_024561023.1 or WP_024561765.1 (can also be spontaneous) | -
Nickel transport via diffusion (extracellular to periplasm) | Nickel [extracellular space] <=> Nickel [periplasm] | several | - | WP_024556255.1 or WP_024556981.1 or WP_024557828.1 or WP_024558634.1 or WP_024561023.1 or WP_024561765.1 | -
NMN transport via diffusion (extracellular to periplasm) | NMN [extracellular space] <=> NMN [periplasm] | several | - | WP_024556255.1 or WP_024556981.1 or WP_024558634.1 or WP_024561765.1 | -
Nitrite transport via diffusion (extracellular to periplasm) | Nitrite [extracellular space] <=> Nitrite [periplasm] | several | - | WP_024556255.1 or WP_024556981.1 or WP_024557828.1 or WP_024558634.1 or WP_024561023.1 or WP_024561765.1 | -
Nitrate transport via diffusion (extracellular to periplasm) | Nitrate [extracellular space] <=> Nitrate [periplasm] | several | - | WP_024556255.1 or WP_024556981.1 or WP_024557828.1 or WP_024558634.1 or WP_024561023.1 or WP_024561765.1 | -
Nitric oxide transport via diffusion (extracellular to periplasm) | Nitric oxide [extracellular space] <=> Nitric oxide [periplasm] | several | - | WP_024556255.1 or WP_024556981.1 or WP_024558634.1 or WP_024561765.1 | -
Oxygen transport via diffusion (extracellular to periplasm) | O2 [extracellular space] <=> O2 [periplasm] | several | - | WP_024556255.1 or WP_024556981.1 or WP_024558634.1 or WP_024561765.1 | -
Oxaloacetate transport via diffusion extracellular to periplasm | Oxaloacetate [extracellular space] <=> Oxaloacetate [periplasm] | several | 5.3.2.2 | WP_024556255.1 or WP_024557958.1 or WP_024558634.1 or WP_024561765.1 or WP_028019858.1 | -
Octanoate transport via diffusion (extracellular to periplasm) | Octanoate (n-C8:0) [extracellular space] <=> Octanoate (n-C8:0) [periplasm] | several | - | WP_024556255.1 or WP_024556981.1 or WP_024558634.1 or WP_024561765.1 | -
Ornithine transport via diffusion (extracellular to periplasm) | Ornithine [extracellular space] <=> Ornithine [periplasm] | several | - | WP_024556255.1 or WP_024556981.1 or WP_024558634.1 or WP_024561765.1 | -
Orotate transport via diffusion (extracellular to periplasm) | Orotate [extracellular space] <=> Orotate [periplasm] | several | - | WP_024556255.1 or WP_024556981.1 or WP_024558634.1 or WP_024561765.1 | -
Phenethylacetaldehyde transport via diffusion (extracellular to periplasm) | Phenylacetaldehyde [extracellular space] <=> Phenylacetaldehyde [periplasm] | several | - | WP_024556255.1 or WP_024556981.1 or WP_024558634.1 or WP_024561765.1 | -
Phenethylamine transport via diffusion (extracellular to periplasm) | Phenethylamine [extracellular space] <=> Phenethylamine [periplasm] | several | - | WP_024556255.1 or WP_024556981.1 or WP_024558634.1 or WP_024561765.1 | -
L-phenylalanine transport via diffusion (extracellular to periplasm) | L-Phenylalanine [extracellular space] <=> L-Phenylalanine [periplasm] | several | - | WP_024556255.1 or WP_024556981.1 or WP_024558634.1 or WP_024561765.1 | -
Phosphate transport via diffusion (extracellular to periplasm) | Phosphate [extracellular space] <=> Phosphate [periplasm] | several | - | WP_024556255.1 or WP_024556981.1 or WP_024557828.1 or WP_024558634.1 or WP_024561023.1 or WP_024561765.1 | -
Pantothenate transport via diffusion (extracellular to periplasm) | (R)-Pantothenate [extracellular space] <=> (R)-Pantothenate [periplasm] | several | - | WP_024556255.1 or WP_024556981.1 or WP_024558634.1 or WP_024561765.1 | -
Propanal transport via diffusion (extracellular to periplasm) | Propanal [extracellular space] <=> Propanal [periplasm] | several | - | WP_024556255.1 or WP_024556981.1 or WP_024558634.1 or WP_024561765.1 | -
Propionate transport via diffusion | Propionate (n-C3:0) [extracellular space] <=> Propionate (n-C3:0) [periplasm] | several | - | WP_024556255.1 or WP_024556981.1 or WP_024557828.1 or WP_024558634.1 or WP_024561023.1 or WP_024561765.1 | -
3-phenylpropionate transport via diffusion (extracellular to periplasm) | Phenylpropanoate [extracellular space] <=> Phenylpropanoate [periplasm] | several | - | WP_024556255.1 or WP_024556981.1 or WP_024558634.1 or WP_024561765.1 | -
Phosphonate transport via diffusion (extracellular to periplasm) | Phosphonate [extracellular space] <=> Phosphonate [periplasm] | several | - | WP_024556255.1 or WP_024556981.1 or WP_024558634.1 or WP_024561765.1 | -
L-Prolinylglycine transport via diffusion (extracellular to periplasm) | L-Prolinylglycine [extracellular space] <=> L-Prolinylglycine [periplasm] | several | - | WP_024556255.1 or WP_024556981.1 or WP_024558634.1 or WP_024561765.1 | -
L-proline transport via diffusion (extracellular to periplasm) | L-Proline [extracellular space] <=> L-Proline [periplasm] | several | - | WP_024556255.1 or WP_024556981.1 or WP_024558634.1 or WP_024561765.1 | -
Psicoselysine transporter via diffusion (extracellular) | Psicoselysine [extracellular space] <=> Psicoselysine [periplasm] | several | - | WP_024556255.1 or WP_024556981.1 or WP_024558634.1 or WP_024561765.1 | -
Putrescine transport via diffusion (extracellular to periplasm) | Putrescine [extracellular space] <=> Putrescine [periplasm] | several | - | WP_024556255.1 or WP_024556981.1 or WP_024558634.1 or WP_024561765.1 | -
Pyruvate transport via diffusion (extracellular to periplasm) | Pyruvate [extracellular space] <=> Pyruvate [periplasm] | several | - | WP_024556255.1 or WP_024556981.1 or WP_024557828.1 or WP_024558634.1 or WP_024561023.1 or WP_024561765.1 | -
Quinate transport via diffusion (extracellular to periplasm) | Quinate [extracellular space] <=> Quinate [periplasm] | several | - | WP_024556255.1 or WP_024556981.1 or WP_024558634.1 or WP_024561765.1 | -
Raffinose transport transport via diffusion extracellular to periplasm | Raffinose [extracellular space] <=> Raffinose [periplasm] | several | - | WP_024556255.1 or WP_024556981.1 or WP_024557654.1 or WP_024557958.1 or WP_024558634.1 or WP_024561765.1 or WP_028019858.1 | -
Ribose transport via diffusion (extracellular to periplasm) | D-Ribose [extracellular space] <=> D-Ribose [periplasm] | several | - | WP_024556255.1 or WP_024556981.1 or WP_024558634.1 or WP_024561765.1 | -
L-rhamnose transport via diffusion (extracellular to periplasm) | L-Rhamnose [extracellular space] <=> L-Rhamnose [periplasm] | several | - | WP_024556255.1 or WP_024556981.1 or WP_024558634.1 or WP_024561765.1 | -
L-serine transport via diffusion (extracellular to periplasm) | L-Serine [extracellular space] <=> L-Serine [periplasm] | several | - | WP_024556255.1 or WP_024556981.1 or WP_024558634.1 or WP_024561765.1 | -
Shikimate transport via diffusion (extracellular to periplasm) | Shikimate [extracellular space] <=> Shikimate [periplasm] | several | - | WP_024556255.1 or WP_024556981.1 or WP_024558634.1 or WP_024561765.1 | -
Sulfite transport via diffusion (extracellular to periplasm) | Sulfite [extracellular space] <=> Sulfite [periplasm] | several | - | WP_024556255.1 or WP_024556981.1 or WP_024557828.1 or WP_024558634.1 or WP_024561023.1 or WP_024561765.1 | -
Sulfate transport via diffusion (extracellular to periplasm) | Sulfate [extracellular space] <=> Sulfate [periplasm] | several | - | WP_024556255.1 or WP_024556981.1 or WP_024557828.1 or WP_024558634.1 or WP_024561023.1 or WP_024561765.1 | -
Spermidine transport via diffusion (extracellular to periplasm) | Spermidine [extracellular space] <=> Spermidine [periplasm] | several | - | WP_024556255.1 or WP_024556981.1 or WP_024558634.1 or WP_024561765.1 | -
Succinate transport via diffusion (extracellular to periplasm) | Succinate [extracellular space] <=> Succinate [periplasm] | several | - | WP_024556255.1 or WP_024556981.1 or WP_024558634.1 or WP_024561765.1 | -
Sucrose transport transport via diffusion (extracellular to periplasm) | Sucrose [extracellular space] <=> Sucrose [periplasm] | several | - | WP_024556255.1 or WP_024556981.1 or WP_024558634.1 or WP_024561765.1 or WP_028019971.1 | -
Sucrose transport via permease | Sucrose [periplasm] => Sucrose [cytosol] | several | - | WP_024558610.1 | -
Sulfoaceate transport via diffusion (extracellular to periplasm) | Sulfoacetate [extracellular space] <=> Sulfoacetate [periplasm] | several | - | WP_024556255.1 or WP_024556981.1 or WP_024557828.1 or WP_024558634.1 or WP_024561023.1 or WP_024561765.1 | -
D Tagatose transport via diffusion extracellular to periplasm | D-Tagatose [extracellular space] <=> D-Tagatose [periplasm] | several | - | WP_024556255.1 or WP_024557958.1 or WP_024558634.1 or WP_024561765.1 or WP_028019858.1 | -
D-tartrate transport via diffusion (extracellular to periplasm) | D-tartrate [extracellular space] <=> D-tartrate [periplasm] | several | - | WP_024556255.1 or WP_024556981.1 or WP_024558634.1 or WP_024561765.1 | -
Tartrate transport via diffusion (extracellular to periplasm) | L-tartrate [extracellular space] <=> L-tartrate [periplasm] | several | - | WP_024556255.1 or WP_024556981.1 or WP_024558634.1 or WP_024561765.1 | -
Taurine transport via diffusion (extracellular to periplasm) | Taurine [extracellular space] <=> Taurine [periplasm] | several | - | WP_024556255.1 or WP_024556981.1 or WP_024557828.1 or WP_024558634.1 or WP_024561023.1 or WP_024561765.1 | -
Thiocyanate transport via diffusion (extracellular to periplasm) | Thiocyanate [extracellular space] <=> Thiocyanate [periplasm] | several | - | WP_024556255.1 or WP_024556981.1 or WP_024558634.1 or WP_024561765.1 | -
Tetrathionate transport via diffusion extracellular to periplasm | Tetrathionate [extracellular space] <=> Tetrathionate [periplasm] | several | - | WP_024556255.1 or WP_024557958.1 or WP_024558634.1 or WP_024561765.1 or WP_028019858.1 | -
Thymidine transport via diffusion (extracellular to periplasm) | Thymidine [extracellular space] <=> Thymidine [periplasm] | several | - | WP_024556255.1 or WP_024556981.1 or WP_024558634.1 or WP_024561765.1 | -
Thiamine transport via diffusion (extracellular to periplasm) | Thiamin [extracellular space] <=> Thiamin [periplasm] | several | - | WP_024556255.1 or WP_024556981.1 or WP_024558634.1 or WP_024561765.1 | -
L-threonine transport via diffusion (extracellular to periplasm) | L-Threonine [extracellular space] <=> L-Threonine [periplasm] | several | - | WP_024556255.1 or WP_024556981.1 or WP_024558634.1 or WP_024561765.1 | -
Thymine transport via diffusion (extracellular to periplasm) | Thymine [extracellular space] <=> Thymine [periplasm] | several | - | WP_024556255.1 or WP_024556981.1 or WP_024558634.1 or WP_024561765.1 | -
Trimethylamine N-oxide transport via diffusion (extracellular to periplasm) | Trimethylamine N-oxide [extracellular space] <=> Trimethylamine N-oxide [periplasm] | several | - | WP_024556255.1 or WP_024556981.1 or WP_024558634.1 or WP_024561765.1 | -
Trimethylamine transport via diffusion (extracellular to periplasm) | Trimethylamine [extracellular space] <=> Trimethylamine [periplasm] | several | - | WP_024556255.1 or WP_024556981.1 or WP_024558634.1 or WP_024561765.1 | -
Trehalose transport via diffusion (extracellular to periplasm) | Trehalose [extracellular space] <=> Trehalose [periplasm] | several | - | WP_024556255.1 or WP_024556981.1 or WP_024558634.1 or WP_024561765.1 | -
L-tryptophan transport via diffusion (extracellular to periplasm) | L-Tryptophan [extracellular space] <=> L-Tryptophan [periplasm] | several | - | WP_024556255.1 or WP_024556981.1 or WP_024558634.1 or WP_024561765.1 | -
Thiosulfate transport via diffusion (extracellular to periplasm) | Thiosulfate [extracellular space] <=> Thiosulfate [periplasm] | several | - | WP_024556255.1 or WP_024556981.1 or WP_024557828.1 or WP_024558634.1 or WP_024561023.1 or WP_024561765.1 | -
Tetracycline transport via diffusion (extracellular to periplasm) | Tetracycline [extracellular space] <=> Tetracycline [periplasm] | several | - | WP_024556255.1 or WP_024556981.1 or WP_024558634.1 or WP_024561765.1 | -
Tyramine transport via diffusion (extracellular to periplasm) | Tyramine [extracellular space] <=> Tyramine [periplasm] | several | - | WP_024556255.1 or WP_024556981.1 or WP_024558634.1 or WP_024561765.1 | -
L-tyrosine transport via diffusion (extracellular to periplasm) | L-Tyrosine [extracellular space] <=> L-Tyrosine [periplasm] | several | - | WP_024556255.1 or WP_024556981.1 or WP_024558634.1 or WP_024561765.1 | -
UDP-N-acetyl-D-glucosamine transport via diffusion (extracellular to periplasm) | UDP-N-acetyl-D-glucosamine [extracellular space] <=> UDP-N-acetyl-D-glucosamine [periplasm] | several | - | WP_024556255.1 or WP_024556981.1 or WP_024558634.1 or WP_024561765.1 | -
UDP-N-acetyl-D-galactosamine transport via diffusion (extracellular to periplasm) | UDP-N-acetyl-D-galactosamine [extracellular space] <=> UDP-N-acetyl-D-galactosamine [periplasm] | several | - | WP_024556255.1 or WP_024556981.1 or WP_024558634.1 or WP_024561765.1 | -
UDPgalactose transport via diffusion (extracellular to periplasm) | UDPgalactose [extracellular space] <=> UDPgalactose [periplasm] | several | - | WP_024556255.1 or WP_024556981.1 or WP_024558634.1 or WP_024561765.1 | -
UDP-D-glucuronate transport via diffusion (extracellular to periplasm) | UDP-D-glucuronate [extracellular space] <=> UDP-D-glucuronate [periplasm] | several | - | WP_024556255.1 or WP_024556981.1 or WP_024558634.1 or WP_024561765.1 | -
UDPglucose transport via diffusion (extracellular to periplasm) | UDPglucose [extracellular space] <=> UDPglucose [periplasm] | several | - | WP_024556255.1 or WP_024556981.1 or WP_024558634.1 or WP_024561765.1 | -
UMP transport via diffusion (extracellular to periplasm) | UMP [extracellular space] <=> UMP [periplasm] | several | - | WP_024556255.1 or WP_024556981.1 or WP_024558634.1 or WP_024561765.1 | -
Uracil transport via diffusion (extracellular to periplasm) | Uracil [extracellular space] <=> Uracil [periplasm] | several | - | WP_024556255.1 or WP_024556981.1 or WP_024558634.1 or WP_024561765.1 | -
Urea transport via diffusion (extracellular to periplasm) | Urea [extracellular space] <=> Urea [periplasm] | several | - | WP_024556255.1 or WP_024556981.1 or WP_024558634.1 or WP_024561765.1 | -
L-valine transport via diffusion (extracellular to periplasm) | L-Valine [extracellular space] <=> L-Valine [periplasm] | several | - | WP_024556255.1 or WP_024556981.1 or WP_024557828.1 or WP_024558634.1 or WP_024561023.1 or WP_024561765.1 | -
Xanthine transport via diffusion (extracellular to periplasm) | Xanthine [extracellular space] <=> Xanthine [periplasm] | several | - | WP_024556255.1 or WP_024556981.1 or WP_024558634.1 or WP_024561765.1 | -
XMP transport via diffusion (extracellular to periplasm) | Xanthosine 5'-phosphate [extracellular space] <=> Xanthosine 5'-phosphate [periplasm] | several | - | WP_024556255.1 or WP_024556981.1 or WP_024558634.1 or WP_024561765.1 | -
Xanthosine transport via diffusion (extracellular to periplasm) | Xanthosine [extracellular space] <=> Xanthosine [periplasm] | several | - | WP_024556255.1 or WP_024556981.1 or WP_024558634.1 or WP_024561765.1 | -
D-xylose transport via diffusion (extracellular to periplasm) | D-Xylose [extracellular space] <=> D-Xylose [periplasm] | several | - | WP_024556255.1 or WP_024556981.1 or WP_024558634.1 or WP_024561765.1 | -
L-xylulose transport via diffusion (extracellular to periplasm) | L-Xylulose [extracellular space] <=> L-Xylulose [periplasm] | several | - | WP_024556255.1 or WP_024556981.1 or WP_024558634.1 or WP_024561765.1 | -
Zinc (Zn+2) transport via diffusion (extracellular to periplasm) | Zinc [extracellular space] <=> Zinc [periplasm] | several | - | WP_024556255.1 or WP_024556981.1 or WP_024557828.1 or WP_024558634.1 or WP_024561023.1 or WP_024561765.1 | -

Subsystem: Transport, Outer Membrane Porin